L-methionine biosynthesis via de novo pathway in Ancrocorticia populi

Class: Amino-acid biosynthesis. Proteins placed by automatic annotation (unreviewed entries).

Sub-pathway: L-homoserine from L-aspartate
Step 1 of 3: aspartate kinase (EC 2.7.2.4). Genes: DD236_01760 (A0A2V1K8R2)
  L-aspartate + ATP = 4-phospho-L-aspartate + ADP [RHEA:23776]
Step 2 of 3: aspartate-semialdehyde dehydrogenase (EC 1.2.1.11). Genes: asd (DD236_01765, A0A2V1K7R2)
  L-aspartate 4-semialdehyde + phosphate + NADP(+) = 4-phospho-L-aspartate + NADPH + H(+) [RHEA:24284]
Step 3 of 3: homoserine dehydrogenase (EC 1.1.1.3). Genes: DD236_11680 (A0A2V1JZP6)
  L-homoserine + NAD(+) = L-aspartate 4-semialdehyde + NADH + H(+) [RHEA:15757]
  L-homoserine + NADP(+) = L-aspartate 4-semialdehyde + NADPH + H(+) [RHEA:15761]

Sub-pathway: O-acetyl-L-homoserine from L-homoserine
Step 1 of 1: homoserine O-acetyltransferase (EC 2.3.1.31). Genes: metXA (DD236_07765, A0A2V1KAK1)
  L-homoserine + acetyl-CoA = O-acetyl-L-homoserine + CoA [RHEA:13701]

Not placed at a step:
Other members. Genes: DD236_06365 (A0A2V1K8E0)
